Organism: Ciceribacter ferrooxidans. Proteins placed by automatic annotation (unreviewed entries).

Sub-pathway: heme A from heme O
Step 1 of 1: heme a synthase (EC 1.17.99.9). Genes: ctaA (EUU22_06815, A0A4Q2TEC1)
  Fe(II)-heme o + 2 A + H2O = Fe(II)-heme a + 2 AH2 [RHEA:63388]

Pathway: heme A biosynthesis (porphyrin-containing compound metabolism) in Ciceribacter ferrooxidans.
